One subsystem of EMBL GEMs Gluconobacter morbifer G707, a genome-scale metabolic model of Gluconobacter morbifer G707: 28 reactions and 24 genes.
The model file names no subsystems; reactions are grouped by the subsystem or pathway that their identifiers have in BiGG, VMH, KEGG or MetaCyc, so a group may be only a fragment of its pathway.

1. Arsenate reductase, EC 1.20.4.1
   Arsenate + 2 Reduced glutathione -> Arsenite + Oxidized glutathione + H2O  (cytosol)
   Genes: WP_008852890.1 and WP_008852990.1

2. Calcium / sodium antiporter (1:1)
   Calcium [cytosol] + Sodium [periplasm] <-> Sodium [cytosol] + Calcium [periplasm]

3. Chloride transport out via proton antiport (2:1) (periplasm)
   H+ [cytosol] + 2 Chloride [periplasm] -> 2 Chloride [cytosol] + H+ [periplasm]
   Genes: WP_008850470.1

4. Cuprous Oxidase (Cu+1), EC 1.16.3
   4 Cu+ + 4 H+ + O2 -> 4 Cu2+ + 2 H2O  (periplasm)
   Genes: WP_008850206.1

5. Copper transport in via permease (no H+)
   Cu2+ [periplasm] -> Cu2+ [cytosol]

6. Magnesium (+2) transport in via diffusion
   Magnesium [periplasm] -> Magnesium [cytosol]
   Genes: WP_008852752.1

7. Magnesium (Mg+2) ABC transporter (ubtake, periplasm), EC 3.6.3.2
   ATP [cytosol] + H2O [cytosol] + Magnesium [periplasm] -> ADP [cytosol] + H+ [cytosol] + Magnesium [cytosol] + Phosphate [cytosol]
   Genes: WP_040509770.1

8. Manganese (Mn+2) transport out via proton antiport (periplasm)
   Mn2+ [cytosol] + H+ [periplasm] -> H+ [cytosol] + Mn2+ [periplasm]
   Genes: WP_040507336.1 or WP_040507626.1

9. Molybdate transport via ABC system (periplasm), EC 3.6.3.29
   ATP [cytosol] + H2O [cytosol] + Molybdate [periplasm] -> ADP [cytosol] + H+ [cytosol] + Molybdate [cytosol] + Phosphate [cytosol]
   Genes: WP_008851080.1 and WP_008851081.1 and WP_008851082.1 and WP_050801383.1

10. Sodium transport out via proton antiport (cytoplasm to periplasm)
   Sodium [cytosol] + H+ [periplasm] -> H+ [cytosol] + Sodium [periplasm]
   Genes: WP_008851215.1 or WP_008851668.1 or WP_008852689.1 or WP_040508714.1

11. Ammonia reversible transport (periplasm)
   Ammonium [periplasm] <-> Ammonium [cytosol]
   Genes: WP_008851762.1 (can also be spontaneous)

12. O2 transport via diffusion (periplasm)
   O2 [periplasm] <-> O2 [cytosol]
   Genes: none (spontaneous)

13. Phosphate transport via ABC system (uptake, periplasm), EC 3.6.3.27
   ATP [cytosol] + H2O [cytosol] + Phosphate [periplasm] -> ADP [cytosol] + H+ [cytosol] + 2 Phosphate [cytosol]
   Genes: WP_008851717.1 and WP_008851718.1 and WP_008851719.1 and WP_040507475.1

14. Salmochelin S4 Fe III transport via ABC system periplasm
   ATP [cytosol] + H2O [cytosol] + Salmochelin-S4-Fe-III [periplasm] -> ADP [cytosol] + H+ [cytosol] + Phosphate [cytosol] + Salmochelin-S4-Fe-III [cytosol]

15. Salmochelin S4 Fe III reduction Fe III unloading
   Reduced riboflavin + 2 Salmochelin-S4-Fe-III -> 2 Fe2+ + 2 H+ + Riboflavin + 2 Salmochelin-S4  (cytosol)

16. Iron (Fe+2) transport out via proton antiport (periplasm)
   Fe2+ [cytosol] + H+ [periplasm] -> H+ [cytosol] + Fe2+ [periplasm]
   Genes: WP_040507336.1

17. Iron (II) transport via ABC system (periplasm)
   ATP [cytosol] + H2O [cytosol] + Fe2+ [periplasm] -> ADP [cytosol] + Fe2+ [cytosol] + H+ [cytosol] + Phosphate [cytosol]
   Genes: WP_008851551.1 or WP_050801434.1

18. Ferroxidase, EC 1.16.3.1
   4 Fe2+ + 4 H+ + O2 -> 4 Fe3+ + 2 H2O  (periplasm)
   Genes: WP_008850206.1

19. Salmochelin S4 transport secretion periplasm
   H+ [periplasm] + Salmochelin-S4 [periplasm] -> H+ [cytosol] + Salmochelin-S4 [extracellular space]

20. Sulfate transport via ABC system (periplasm), EC 3.6.3.25
   ATP [cytosol] + H2O [cytosol] + Sulfate [periplasm] -> ADP [cytosol] + H+ [cytosol] + Phosphate [cytosol] + Sulfate [cytosol]
   Genes: WP_008851080.1 and WP_008851081.1 and WP_008851082.1 and WP_050801383.1

21. Thiosulfate transport via ABC system (periplasm), EC 3.6.3.25
   ATP [cytosol] + H2O [cytosol] + Thiosulfate [periplasm] -> ADP [cytosol] + H+ [cytosol] + Phosphate [cytosol] + Thiosulfate [cytosol]
   Genes: WP_008851080.1 and WP_008851081.1 and WP_008851082.1 and WP_050801383.1

22. Zinc (Zn+2) transport out via proton antiport (periplasm)
   Zinc [cytosol] + H+ [periplasm] -> H+ [cytosol] + Zinc [periplasm]
   Genes: WP_040507336.1 or WP_040507626.1

23. Cobalt (Co+2) transport out via proton antiport (periplasm)
   Co2+ [cytosol] + H+ [periplasm] -> H+ [cytosol] + Co2+ [periplasm]
   Genes: WP_040507336.1 or WP_040507626.1

24. Cobalt transport in via permease (no H+)
   Co2+ [periplasm] -> Co2+ [cytosol]
   Genes: WP_008852752.1

25. Potassium transport in via proton symport (periplasm)
   H+ [periplasm] + Potassium [periplasm] -> H+ [cytosol] + Potassium [cytosol]
   Genes: WP_008850447.1

26. Potassium transport out via proton antiport (periplasm)
   Potassium [cytosol] + H+ [periplasm] -> H+ [cytosol] + Potassium [periplasm]
   Genes: WP_008852689.1 or WP_040508714.1

27. Nickle (Ni+2) transport out via proton antiport (periplasm)
   Nickel [cytosol] + H+ [periplasm] -> H+ [cytosol] + Nickel [periplasm]
   Genes: WP_040507336.1 or WP_040507626.1

28. Nickel (+2) transport in via permease (no H+)
   Nickel [periplasm] -> Nickel [cytosol]
   Genes: WP_008852752.1

Genes: WP_008852890.1, WP_008852990.1, WP_008850470.1, WP_040507336.1, WP_040507626.1, WP_008852752.1, WP_008850206.1, WP_008851551.1, WP_050801434.1, WP_008850447.1, WP_008852689.1, WP_040508714.1, WP_040509770.1, WP_008851080.1, WP_008851081.1, WP_008851082.1, WP_050801383.1, WP_008851215.1, WP_008851668.1, WP_008851762.1, WP_008851717.1, WP_008851718.1, WP_008851719.1, WP_040507475.1

Subsystem: Inorganic Ion Transport and Metabolism